D-tagatose 6-phosphate degradation in Faecalitalea cylindroides

Class: Carbohydrate metabolism. Proteins placed by automatic annotation (unreviewed entries).

Sub-pathway: D-glyceraldehyde 3-phosphate and glycerone phosphate from D-tagatose 6-phosphate
Step 1 of 2: tagatose-6-phosphate kinase (EC 2.7.1.144). Genes: B5F14_00255 (A0A1Y3VJC9)
  D-tagatofuranose 6-phosphate + ATP = D-tagatofuranose 1,6-bisphosphate + ADP + H(+) [RHEA:12420]
